MapMan bin: Chromatin organisation > nucleosome remodeling > other chromatin remodeling activities > Rad5/16-like group > chromatin remodeling factor (Ris1)
Species: Spirodela polyrhiza
Database: MapMan bin assignment (PLAZA 5.0)
Identifier: 12.4.8.3.3
Parent bin: Chromatin organisation > nucleosome remodeling > other chromatin remodeling activities > Rad5/16-like group

Genes assigned to this bin (2):
- Spipo7G0000700
- Spipo17G0039500
